RNA processing > pre-mRNA splicing > spliceosome-associated non-snRNP MOS4-associated complex (MAC) > associated components > component Prp17
Petunia axillaris, MapMan bin assignment (PLAZA 5.0)

Identifier: 16.2.5.2.11
Parent bin: RNA processing > pre-mRNA splicing > spliceosome-associated non-snRNP MOS4-associated complex (MAC) > associated components

Genes assigned to this bin (1):
- Peaxi162Scf00527g00063
